One subsystem of Bipolaris_sorokiniana_COBRApy_compatible (JorgeAEP/JorgeEspejel_MasterThesis), a genome-scale metabolic model of Bipolaris sorokiniana: 4 reactions and 4 genes.

- Indoleglycerol phosphate <=> D-Glyceraldehyde 3-phosphate + Indole in the system. (1S,2R)-1-C-(indol-3-yl)glycerol 3-phosphate D-glyceraldehyde-3-phosphate-lyase (EC 4.1.2.8, 4.2.1.20), encoded by COCSADRAFT_130258. Included by getKEGGModelForOrganism (using HMMs)
- Oxygen + Indole + [Reduced NADPH---hemoprotein reductase] <=> H2O + [Oxidized NADPH---hemoprotein reductase] + Indolin-2-one in the system. indole,[reduced NADPH---hemoprotein reductase]:oxygen oxidoreductase (2-hydroxylating) (EC 1.14.14.153), encoded by COCSADRAFT_241315. Included by getKEGGModelForOrganism (using HMMs)
- Oxygen + [Reduced NADPH---hemoprotein reductase] + Indolin-2-one <=> H2O + [Oxidized NADPH---hemoprotein reductase] + 3-Hydroxyindolin-2-one in the system. indolin-2-one,[reduced NADPH---hemoprotein reductase]:oxygen oxidoreductase (3-hydroxylating) (EC 1.14.14.157), encoded by COCSADRAFT_90707 or COCSADRAFT_144700 or COCSADRAFT_241315. Included by getKEGGModelForOrganism (using HMMs)
- Oxygen + [Reduced NADPH---hemoprotein reductase] + HBOA <=> H2O + [Oxidized NADPH---hemoprotein reductase] + DIBOA in the system. 2-hydroxy-2H-1,4-benzoxazin-3(4H)-one,[reduced NADPH---hemoprotein reductase]:oxygen oxidoreductase (N-hydroxylating) (EC 1.14.14.110), encoded by COCSADRAFT_90707. Included by getKEGGModelForOrganism (using HMMs)

Subsystem: Benzoxazinoid biosynthesis